Solute transport > primary active transport > P-type ATPase superfamily > P4 family > phospholipid flippase complex > P4-type ATPase component ALA
Brachypodium distachyon, MapMan bin assignment (PLAZA 5.0)

Identifier: 24.1.2.4.1.1
Parent bin: Solute transport > primary active transport > P-type ATPase superfamily > P4 family > phospholipid flippase complex

Genes assigned to this bin (11):
- LOC100825737 (probable phospholipid-transporting ATPase 8)
- LOC100830179 (phospholipid-transporting ATPase 2)
- LOC100830497 (putative phospholipid-transporting ATPase 9)
- LOC100833680 (putative phospholipid-transporting ATPase 9)
- LOC100836682 (phospholipid-transporting ATPase 1)
- LOC100837629 (phospholipid-transporting ATPase 2)
- LOC100837668 (phospholipid-transporting ATPase 1)
- LOC100838453 (probable phospholipid-transporting ATPase 4)
- LOC100839368 (phospholipid-transporting ATPase 1)
- LOC100842410 (phospholipid-transporting ATPase 1)
- LOC100846736 (phospholipid-transporting ATPase 3)
